L-valine biosynthesis in Deinococcus proteolyticus MRP

Class: Amino-acid biosynthesis. Proteins placed by automatic annotation (unreviewed entries).

Sub-pathway: L-valine from pyruvate
Step 1 of 4: acetolactate synthase (EC 2.2.1.6). Genes: Deipr_0364 (F0RJQ8), Deipr_0365 (F0RJQ9)
  2 pyruvate + H(+) = (2S)-2-acetolactate + CO2 [RHEA:25249]
Step 2 of 4: ketol-acid reductoisomerase (NADP(+)) (EC 1.1.1.86); ketol-acid reductoisomerase [NAD(P)(+)] (EC 1.1.1.383). Genes: ilvC (Deipr_0366, F0RJR0)
  (2R)-2,3-dihydroxy-3-methylbutanoate + NADP(+) = (2S)-2-acetolactate + NADPH + H(+) [RHEA:22068]
  (2R,3R)-2,3-dihydroxy-3-methylpentanoate + NADP(+) = (S)-2-ethyl-2-hydroxy-3-oxobutanoate + NADPH + H(+) [RHEA:13493]
Step 3 of 4: dihydroxy-acid dehydratase (EC 4.2.1.9). Genes: ilvD (Deipr_0363, F0RJQ7)
  (2R)-2,3-dihydroxy-3-methylbutanoate = 3-methyl-2-oxobutanoate + H2O [RHEA:24809]
  (2R,3R)-2,3-dihydroxy-3-methylpentanoate = (S)-3-methyl-2-oxopentanoate + H2O [RHEA:27694]
Step 4 of 4: branched-chain-amino-acid transaminase (EC 2.6.1.42). Genes: Deipr_1510 (F0RK02)
  L-valine + 2-oxoglutarate = 3-methyl-2-oxobutanoate + L-glutamate [RHEA:24813]
  L-isoleucine + 2-oxoglutarate = (S)-3-methyl-2-oxopentanoate + L-glutamate [RHEA:24801]
  L-leucine + 2-oxoglutarate = 4-methyl-2-oxopentanoate + L-glutamate [RHEA:18321]
